Thiamine diphosphate biosynthesis in Methanocaldococcus infernus ME

Class: Cofactor biosynthesis. Proteins placed by automatic annotation (unreviewed entries).

Sub-pathway: thiamine diphosphate from thiamine phosphate
Step 1 of 1: thiamine-phosphate kinase (EC 2.7.4.16). Genes: thiL (Metin_0873, D5VSI4)
  thiamine phosphate + ATP = thiamine diphosphate + ADP [RHEA:15913]

Not placed at a step:
Member: tRNA uracil 4-sulfurtransferase (EC 2.8.1.4). Genes: thiI (Metin_1235, D5VTI5)
  [ThiI sulfur-carrier protein]-S-sulfanyl-L-cysteine + a uridine in tRNA + 2 reduced [2Fe-2S]-[ferredoxin] + ATP + H(+) = [ThiI sulfur-carrier protein]-L-cysteine + a 4-thiouridine in tRNA + 2 oxidized [2Fe-2S]-[ferredoxin] + AMP + diphosphate [RHEA:24176]
  [ThiS sulfur-carrier protein]-C-terminal Gly-Gly-AMP + S-sulfanyl-L-cysteinyl-[cysteine desulfurase] + AH2 = [ThiS sulfur-carrier protein]-C-terminal-Gly-aminoethanethioate + L-cysteinyl-[cysteine desulfurase] + A + AMP + 2 H(+) [RHEA:43340]
Member: phosphomethylpyrimidine synthase (EC 4.1.99.17). Genes: thiC (Metin_0411, D5VR78)
  5-amino-1-(5-phospho-beta-D-ribosyl)imidazole + S-adenosyl-L-methionine = 4-amino-2-methyl-5-(phosphooxymethyl)pyrimidine + CO + 5'-deoxyadenosine + formate + L-methionine + 3 H(+) [RHEA:24840]
Member: sulfide-dependent adenosine diphosphate thiazole synthase (EC 2.4.2.59). Genes: thi4 (Metin_1281, D5VTM8)
  hydrogen sulfide + glycine + NAD(+) = ADP-5-ethyl-4-methylthiazole-2-carboxylate + nicotinamide + 3 H2O + H(+) [RHEA:55704]
